A KEGG organism pathway
Organism: Lacrimispora sinapis (Prokaryotes > Bacteria > Clostridia > Lacrimispora)
Projected from a reference pathway through KEGG orthologs, so not all of it need apply to this organism.
Only part of this genome's gene assignments is listed here.

Reaction sequence 1 (genes listed for only part of it)
1. Acetyl-[acyl-carrier protein] + Malonyl-[acyl-carrier protein] => Acetoacetyl-[acp]. Acetyl-[acyl-carrier protein] + Malonyl-[acyl-carrier protein] <=> Acetoacetyl-[acp] + CO2 + Acyl-carrier protein (R04355, EC 2.3.1.179). Catalysed by 3-oxoacyl-[acyl-carrier-protein] synthase II: VIG27_11035.
2. Acetoacetyl-[acp] <=> (3R)-3-Hydroxybutanoyl-[acyl-carrier protein]. (3R)-3-Hydroxybutanoyl-[acyl-carrier protein] + NADP+ <=> Acetoacetyl-[acp] + NADPH + H+ (R04533, EC 1.1.1.100). Catalysed by 3-oxoacyl-[acyl-carrier protein] reductase: fabG (VIG27_00175), VIG27_06010.
3. (3R)-3-Hydroxybutanoyl-[acyl-carrier protein] <=> But-2-enoyl-[acyl-carrier protein]. (3R)-3-Hydroxybutanoyl-[acyl-carrier protein] <=> But-2-enoyl-[acyl-carrier protein] + H2O (R04428, EC 4.2.1.59). Catalysed by 3-hydroxyacyl-[acyl-carrier-protein] dehydratase: fabZ (VIG27_00190).
4. But-2-enoyl-[acyl-carrier protein] <=> Butyryl-[acp]. Reaction R04429 or R04430.
5. Butyryl-[acp] + Malonyl-[acyl-carrier protein] => 3-Oxohexanoyl-[acp]. Butyryl-[acp] + Malonyl-[acyl-carrier protein] <=> 3-Oxohexanoyl-[acp] + CO2 + Acyl-carrier protein (R04952, EC 2.3.1.179). Catalysed by 3-oxoacyl-[acyl-carrier-protein] synthase II: VIG27_11035.
6. 3-Oxohexanoyl-[acp] <=> (3R)-3-Hydroxyhexanoyl-[acyl-carrier protein]. (3R)-3-Hydroxyhexanoyl-[acyl-carrier protein] + NADP+ <=> 3-Oxohexanoyl-[acp] + NADPH + H+ (R04953, EC 1.1.1.100). Catalysed by 3-oxoacyl-[acyl-carrier protein] reductase: fabG, VIG27_06010.
7. (3R)-3-Hydroxyhexanoyl-[acyl-carrier protein] <=> trans-Hex-2-enoyl-[acp]. (3R)-3-Hydroxyhexanoyl-[acyl-carrier protein] <=> trans-Hex-2-enoyl-[acp] + H2O (R04954, EC 4.2.1.59). Catalysed by 3-hydroxyacyl-[acyl-carrier-protein] dehydratase: fabZ.
8. trans-Hex-2-enoyl-[acp] <=> Hexanoyl-[acp]. Reaction R04955 or R04956.
9. Hexanoyl-[acp] + Malonyl-[acyl-carrier protein] => 3-Oxooctanoyl-[acp]. Hexanoyl-[acp] + Malonyl-[acyl-carrier protein] <=> 3-Oxooctanoyl-[acp] + CO2 + Acyl-carrier protein (R04957, EC 2.3.1.179). Catalysed by 3-oxoacyl-[acyl-carrier-protein] synthase II: VIG27_11035.
10. 3-Oxooctanoyl-[acp] <=> (3R)-3-Hydroxyoctanoyl-[acyl-carrier protein]. (3R)-3-Hydroxyoctanoyl-[acyl-carrier protein] + NADP+ <=> 3-Oxooctanoyl-[acp] + NADPH + H+ (R04536, EC 1.1.1.100). Catalysed by 3-oxoacyl-[acyl-carrier protein] reductase: fabG, VIG27_06010.
11. (3R)-3-Hydroxyoctanoyl-[acyl-carrier protein] <=> trans-Oct-2-enoyl-[acp]. (3R)-3-Hydroxyoctanoyl-[acyl-carrier protein] <=> trans-Oct-2-enoyl-[acp] + H2O (R04537, EC 4.2.1.59). Catalysed by 3-hydroxyacyl-[acyl-carrier-protein] dehydratase: fabZ.
12. trans-Oct-2-enoyl-[acp] <=> Octanoyl-[acp]. Reaction R04958 or R04959.
13. Octanoyl-[acp] + Malonyl-[acyl-carrier protein] => 3-Oxodecanoyl-[acp]. Octanoyl-[acp] + Malonyl-[acyl-carrier protein] <=> 3-Oxodecanoyl-[acp] + CO2 + Acyl-carrier protein (R04960, EC 2.3.1.179). Catalysed by 3-oxoacyl-[acyl-carrier-protein] synthase II: VIG27_11035.
14. 3-Oxodecanoyl-[acp] <=> (3R)-3-Hydroxydecanoyl-[acyl-carrier protein]. (3R)-3-Hydroxydecanoyl-[acyl-carrier protein] + NADP+ <=> 3-Oxodecanoyl-[acp] + NADPH (R04534, EC 1.1.1.100). Catalysed by 3-oxoacyl-[acyl-carrier protein] reductase: fabG, VIG27_06010.
15. (3R)-3-Hydroxydecanoyl-[acyl-carrier protein] <=> trans-Dec-2-enoyl-[acp]. (3R)-3-Hydroxydecanoyl-[acyl-carrier protein] <=> trans-Dec-2-enoyl-[acp] + H2O (R04535, EC 4.2.1.59). Catalysed by 3-hydroxyacyl-[acyl-carrier-protein] dehydratase: fabZ.
16. trans-Dec-2-enoyl-[acp] <=> Decanoyl-[acp]. Reaction R04961 or R04962.
17. Decanoyl-[acp] + Malonyl-[acyl-carrier protein] => 3-Oxododecanoyl-[acp]. Decanoyl-[acp] + Malonyl-[acyl-carrier protein] <=> 3-Oxododecanoyl-[acp] + CO2 + Acyl-carrier protein (R04963, EC 2.3.1.179). Catalysed by 3-oxoacyl-[acyl-carrier-protein] synthase II: VIG27_11035.
18. 3-Oxododecanoyl-[acp] <=> (3R)-3-Hydroxydodecanoyl-[acyl-carrier protein]. (3R)-3-Hydroxydodecanoyl-[acyl-carrier protein] + NADP+ <=> 3-Oxododecanoyl-[acp] + NADPH + H+ (R04964, EC 1.1.1.100). Catalysed by 3-oxoacyl-[acyl-carrier protein] reductase: fabG, VIG27_06010.
19. (3R)-3-Hydroxydodecanoyl-[acyl-carrier protein] <=> trans-Dodec-2-enoyl-[acp]. (3R)-3-Hydroxydodecanoyl-[acyl-carrier protein] <=> trans-Dodec-2-enoyl-[acp] + H2O (R04965, EC 4.2.1.59). Catalysed by 3-hydroxyacyl-[acyl-carrier-protein] dehydratase: fabZ.
20. trans-Dodec-2-enoyl-[acp] <=> Dodecanoyl-[acyl-carrier protein]. Reaction R04724 or R04725.
21. Dodecanoyl-[acyl-carrier protein] + Malonyl-[acyl-carrier protein] => 3-Oxotetradecanoyl-[acp]. Dodecanoyl-[acyl-carrier protein] + Malonyl-[acyl-carrier protein] <=> 3-Oxotetradecanoyl-[acp] + CO2 + Acyl-carrier protein (R04726, EC 2.3.1.179). Catalysed by 3-oxoacyl-[acyl-carrier-protein] synthase II: VIG27_11035.
22. 3-Oxotetradecanoyl-[acp] <=> (3R)-3-Hydroxytetradecanoyl-[acyl-carrier protein]. (3R)-3-Hydroxytetradecanoyl-[acyl-carrier protein] + NADP+ <=> 3-Oxotetradecanoyl-[acp] + NADPH + H+ (R04566, EC 1.1.1.100). Catalysed by 3-oxoacyl-[acyl-carrier protein] reductase: fabG, VIG27_06010.
23. (3R)-3-Hydroxytetradecanoyl-[acyl-carrier protein] <=> trans-Tetradec-2-enoyl-[acp]. (3R)-3-Hydroxytetradecanoyl-[acyl-carrier protein] <=> trans-Tetradec-2-enoyl-[acp] + H2O (R04568, EC 4.2.1.59). Catalysed by 3-hydroxyacyl-[acyl-carrier-protein] dehydratase: fabZ.
24. trans-Tetradec-2-enoyl-[acp] <=> Tetradecanoyl-[acp]. Reaction R04966 or R04967.
25. Tetradecanoyl-[acp] + Malonyl-[acyl-carrier protein] => 3-Oxohexadecanoyl-[acp]. Tetradecanoyl-[acp] + Malonyl-[acyl-carrier protein] <=> 3-Oxohexadecanoyl-[acp] + CO2 + Acyl-carrier protein (R04968, EC 2.3.1.179). Catalysed by 3-oxoacyl-[acyl-carrier-protein] synthase II: VIG27_11035.
26. 3-Oxohexadecanoyl-[acp] <=> (3R)-3-Hydroxypalmitoyl-[acyl-carrier protein]. (3R)-3-Hydroxypalmitoyl-[acyl-carrier protein] + NADP+ <=> 3-Oxohexadecanoyl-[acp] + NADPH + H+ (R04543, EC 1.1.1.100). Catalysed by 3-oxoacyl-[acyl-carrier protein] reductase: fabG, VIG27_06010.
27. (3R)-3-Hydroxypalmitoyl-[acyl-carrier protein] <=> trans-Hexadec-2-enoyl-[acp]. (3R)-3-Hydroxypalmitoyl-[acyl-carrier protein] <=> trans-Hexadec-2-enoyl-[acp] + H2O (R04544, EC 4.2.1.59). Catalysed by 3-hydroxyacyl-[acyl-carrier-protein] dehydratase: fabZ.
28. trans-Hexadec-2-enoyl-[acp] <=> Hexadecanoyl-[acp]. Reaction R04969 or R04970.

Further reactions
- Acetyl-CoA <=> Malonyl-CoA. ATP + Acetyl-CoA + HCO3- <=> ADP + Orthophosphate + Malonyl-CoA (R00742, EC 6.4.1.2). Catalysed by acetyl-CoA carboxylase, biotin carboxylase subunit: VIG27_00195; acetyl-CoA carboxylase biotin carboxyl carrier protein: accB (VIG27_00185).
- Malonyl-CoA => Malonyl-[acyl-carrier protein]. Malonyl-CoA + Acyl-carrier protein <=> CoA + Malonyl-[acyl-carrier protein] (R01626, EC 2.3.1.39). Catalysed by [acyl-carrier-protein] S-malonyltransferase: fabD (VIG27_00170).
- Acyl-[acyl-carrier protein] + Malonyl-[acyl-carrier protein] => 3-Oxoacyl-[acyl-carrier protein]. Acyl-[acyl-carrier protein] + Malonyl-[acyl-carrier protein] <=> 3-Oxoacyl-[acyl-carrier protein] + CO2 + Acyl-carrier protein (R02768, EC 2.3.1.179). Catalysed by 3-oxoacyl-[acyl-carrier-protein] synthase II: VIG27_11035.
- 3-Oxoacyl-[acyl-carrier protein] <=> (3R)-3-Hydroxyacyl-[acyl-carrier protein]. (3R)-3-Hydroxyacyl-[acyl-carrier protein] + NADP+ <=> 3-Oxoacyl-[acyl-carrier protein] + NADPH + H+ (R02767, EC 1.1.1.100). Catalysed by 3-oxoacyl-[acyl-carrier protein] reductase: fabG, VIG27_06010.
- (3R)-3-Hydroxyacyl-[acyl-carrier protein] <=> trans-2,3-Dehydroacyl-[acyl-carrier protein]. (3R)-3-Hydroxyacyl-[acyl-carrier protein] <=> trans-2,3-Dehydroacyl-[acyl-carrier protein] + H2O (R10208, EC 4.2.1.59). Catalysed by 3-hydroxyacyl-[acyl-carrier-protein] dehydratase: fabZ.
- Hexadecanoyl-[acp] + Malonyl-[acyl-carrier protein] => 3-Oxostearoyl-[acp]. Hexadecanoyl-[acp] + Malonyl-[acyl-carrier protein] <=> 3-Oxostearoyl-[acp] + Acyl-carrier protein + CO2 (R07762, EC 2.3.1.179). Catalysed by 3-oxoacyl-[acyl-carrier-protein] synthase II: VIG27_11035.
- 3-Oxostearoyl-[acp] <=> (3R)-3-Hydroxyoctadecanoyl-[acyl-carrier protein]. 3-Oxostearoyl-[acp] + NADPH + H+ <=> (3R)-3-Hydroxyoctadecanoyl-[acyl-carrier protein] + NADP+ (R07763, EC 1.1.1.100). Catalysed by 3-oxoacyl-[acyl-carrier protein] reductase: fabG, VIG27_06010.
- (3R)-3-Hydroxyoctadecanoyl-[acyl-carrier protein] <=> (2E)-Octadecenoyl-[acp]. (3R)-3-Hydroxyoctadecanoyl-[acyl-carrier protein] <=> (2E)-Octadecenoyl-[acp] + H2O (R07764, EC 2.3.1.-, 4.2.1.-). Catalysed by 3-hydroxyacyl-[acyl-carrier-protein] dehydratase: fabZ.

This pathway is Fatty acid biosynthesis - Lacrimispora sinapis.
KEGG pathway lsia00061
Class: Metabolism > Lipid metabolism

Modules complete in this genome
- Fatty acid biosynthesis, elongation (M00083)
